Cofactor and Prosthetic Group Biosynthesis in Crocinitomix catalasitica ATCC 23190
Subsystem of EMBL GEMs Crocinitomix catalasitica ATCC 23190, a genome-scale metabolic model of Crocinitomix catalasitica ATCC 23190. It holds 106 reactions and 89 genes.
The model file names no subsystems; reactions are grouped by the subsystem or pathway that their identifiers have in BiGG, VMH, KEGG or MetaCyc, so a group may be only a fragment of its pathway.

- Chorismate + L-Glutamine => 4-amino-4-deoxychorismate + L-Glutamate in the cytosol. 4-amino-4-deoxychorismate synthase (EC 2.6.1.85), encoded by WP_051568653.1 or (WP_027420217.1 and WP_051568653.1).
- 4-amino-4-deoxychorismate => 4-Aminobenzoate + H+ + Pyruvate in the cytosol. 4-aminobenzoate synthase (EC 4.1.3.38), encoded by WP_027421328.1 or WP_051568429.1 or WP_051568653.1.
- 4-Aminobenzoate + 6-hydroxymethyl-dihydropterin pyrophosphate => Dihydropteroate + Diphosphate in the cytosol. Dihydropteroate synthase (EC 2.5.1.15), encoded by WP_084274461.1.
- ATP + Dihydropteroate + L-Glutamate => ADP + 7,8-Dihydrofolate + H+ + Phosphate in the cytosol. Dihydrofolate synthase (EC 6.3.2.17), encoded by WP_027421016.1.
- 7,8-Dihydrofolate + H+ + NADPH <=> NADP+ + 5,6,7,8-Tetrahydrofolate in the cytosol. Dihydrofolate reductase (EC 1.5.1.3), encoded by WP_027419729.1.
- Glyceraldehyde 3-phosphate + H+ + Pyruvate => CO2 + 1-deoxy-D-xylulose 5-phosphate in the cytosol. 1-deoxy-D-xylulose 5-phosphate synthase (EC 2.2.1.7), encoded by WP_027419136.1.
- 1-deoxy-D-xylulose 5-phosphate + H+ + NADPH => 2-C-methyl-D-erythritol 4-phosphate + NADP+ in the cytosol. 1-deoxy-D-xylulose reductoisomerase (EC 1.1.1.267), encoded by WP_027419576.1.
- 2-C-methyl-D-erythritol 4-phosphate + CTP + H+ => 4-(cytidine 5'-diphospho)-2-C-methyl-D-erythritol + Diphosphate in the cytosol. 2-C-methyl-D-erythritol 4-phosphate cytidylyltransferase (EC 2.7.7.60), encoded by WP_027420152.1.
- 4-(cytidine 5'-diphospho)-2-C-methyl-D-erythritol + ATP => 2-phospho-4-(cytidine 5'-diphospho)-2-C-methyl-D-erythritol + ADP + H+ in the cytosol. 4-(cytidine 5'-diphospho)-2-C-methyl-D-erythritol kinase (EC 2.7.1.148), encoded by WP_027418504.1.
- 2-phospho-4-(cytidine 5'-diphospho)-2-C-methyl-D-erythritol => 2-C-methyl-D-erythritol 2,4-cyclodiphosphate + CMP in the cytosol. 2-C-methyl-D-erythritol 2,4-cyclodiphosphate synthase (EC 4.6.1.12), encoded by WP_035845452.1.
- 1-deoxy-D-xylulose 5-phosphate + NAD+ + O-Phospho-4-hydroxy-L-threonine => CO2 + H+ + 2 H2O + NADH + Pyridoxine 5'-phosphate + Phosphate in the cytosol. Pyridoxine 5'-phosphate synthase, encoded by WP_035846857.1 or (WP_027418986.1 and WP_035846857.1).
- O2 + Pyridoxine 5'-phosphate => Hydrogen peroxide + Pyridoxal 5'-phosphate in the cytosol. Pyridoxine 5'-phosphate oxidase (EC 1.4.3.5), encoded by WP_027419684.1.
- D-Alanine + Pyridoxal 5'-phosphate => Pyridoxamine 5'-phosphate + Pyruvate in the cytosol. D-alanine transaminase, encoded by WP_027420655.1.
- H2O + Pyridoxamine 5'-phosphate => Phosphate + Pyridoxamine in the cytosol. Hypothetical enyme (EC 3.1.3.74), no gene assigned.
- H2O + O2 + Pyridoxamine 5'-phosphate => Hydrogen peroxide + Ammonium + Pyridoxal 5'-phosphate in the cytosol. Pyridoxamine 5'-phosphate oxidase (EC 1.4.3.5), encoded by WP_027419684.1.
- L-Alanine + Pyridoxal 5'-phosphate => Pyridoxamine 5'-phosphate + Pyruvate in the cytosol. Alanine transaminase, encoded by WP_027420655.1.
- ATP + Dehydroglycine + 1-deoxy-D-xylulose 5-phosphate + H+ + IscS with bound sulfur + NADPH => 4-Methyl-5-(2-phosphoethyl)-thiazole + AMP + CO2 + 2 H2O + IscS sulfur acceptor protein + NADP+ + Diphosphate in the cytosol. Thiazole phosphate synthesis, no gene assigned.
- 2-Methyl-4-amino-5-hydroxymethylpyrimidine diphosphate + 4-Methyl-5-(2-phosphoethyl)-thiazole + H+ => Diphosphate + Thiamin monophosphate in the cytosol. Thiamine-phosphate diphosphorylase (EC 2.5.1.3), encoded by WP_035843638.1.
- ATP + Thiamin monophosphate => ADP + Thiamine diphosphate in the cytosol. Thiamine-phosphate kinase (EC 2.7.4.16), encoded by WP_027418007.1.
- 2-Oxoglutarate + H+ + Thiamine diphosphate => CO2 + Succinate semialdehyde-thiamin diphosphate anion in the cytosol. 2-oxoglutarate decarboxylase (EC 4.1.1.71), encoded by WP_027420468.1.
- Isochorismate + Succinate semialdehyde-thiamin diphosphate anion => 2-Succinyl-6-hydroxy-2,4-cyclohexadiene-1-carboxylate + Pyruvate + Thiamine diphosphate in the cytosol. 2-succinyl-6-hydroxy-2,4-cyclohexadiene 1-carboxylate synthase, encoded by WP_027420468.1.
- 2-Succinyl-6-hydroxy-2,4-cyclohexadiene-1-carboxylate => H2O + O-Succinylbenzoate in the cytosol. O-succinylbenzoate-CoA synthase (EC 4.2.1.113), encoded by WP_051568537.1.
- ATP + CoA + O-Succinylbenzoate => AMP + Diphosphate + O-Succinylbenzoyl-CoA in the cytosol. O-succinylbenzoate-CoA ligase (EC 6.2.1.26), no gene assigned.
- O-Succinylbenzoyl-CoA => CoA + 1,4-Dihydroxy-2-naphthoate in the cytosol. Naphthoate synthase (EC 4.1.3.36), encoded by WP_027419881.1.
- 1,4-Dihydroxy-2-naphthoate + All-trans-Octaprenyl diphosphate => 2-Demethylmenaquinone 8 + CO2 + H+ + Diphosphate in the cytosol. 1,4-dihydroxy-2-naphthoate octaprenyltransferase, encoded by WP_027418457.1.
- 1,4-Dihydroxy-2-naphthoate + H+ + All-trans-Octaprenyl diphosphate => 2-Demethylmenaquinol 8 + CO2 + Diphosphate in the cytosol. 1,4-dihydroxy-2-naphthoate octaprenyltransferase (EC 2.5.1.74), encoded by WP_027418457.1.
- 2-Demethylmenaquinol 8 + S-Adenosyl-L-methionine => S-Adenosyl-L-homocysteine + H+ + Menaquinol 8 in the cytosol. S-adenosylmethione:2-demthylmenaquinole methyltransferase (menaquinone 8) (EC 2.1.1.163), encoded by WP_027418865.1 or WP_084274398.1.
- L-Cysteine + IscS sulfur acceptor protein => L-Alanine + IscS with bound sulfur in the cytosol. ISC Cysteine desulfuration, encoded by WP_027419954.1.
- ATP + L-Glutamate + TRNA (Glu) => AMP + L-Glutamyl-tRNA(Glu) + Diphosphate in the cytosol. Glutamyl-tRNA synthetase (EC 6.1.1.24), encoded by WP_027419721.1.
- L-Glutamyl-tRNA(Glu) + H+ + NADPH => L-Glutamate 1-semialdehyde + NADP+ + TRNA (Glu) in the cytosol. Glutamyl-tRNA reductase (EC 1.2.1.70), encoded by WP_027420028.1.
- L-Glutamate 1-semialdehyde <=> 5-Amino-4-oxopentanoate in the cytosol. Glutamate-1-semialdehyde aminotransferase (EC 5.4.3.8), encoded by WP_035843069.1.
- 2 5-Amino-4-oxopentanoate => H+ + 2 H2O + Porphobilinogen in the cytosol. Porphobilinogen synthase (EC 4.2.1.24), encoded by WP_027419944.1.
- H2O + 4 Porphobilinogen => Hydroxymethylbilane + 4 Ammonium in the cytosol. Hydroxymethylbilane synthase (EC 4.3.1.8), encoded by WP_051568515.1.
- Hydroxymethylbilane => H2O + Uroporphyrinogen III in the cytosol. Uroporphyrinogen-III synthase (EC 4.2.1.75), encoded by WP_027419169.1.
- 4 H+ + Uroporphyrinogen III => 4 CO2 + Coproporphyrinogen III in the cytosol. Uroporphyrinogen decarboxylase (uroporphyrinogen III) (EC 4.1.1.37), encoded by WP_072032195.1.
- Coproporphyrinogen III + 2 H+ + O2 => 2 CO2 + 2 H2O + Protoporphyrinogen IX in the cytosol. Coproporphyrinogen oxidase (O2 required) (EC 1.3.3.3), encoded by WP_027421423.1.
- 1.5 O2 + Protoporphyrinogen IX => 3 H2O + Protoporphyrin in the cytosol. Protoporphyrinogen oxidase (aerobic) (EC 1.3.3.4), encoded by WP_027418236.1 or WP_027420038.1.
- Fe2+ + Protoporphyrin => 2 H+ + Protoheme in the cytosol. Ferrochelatase (EC 4.99.1.1), encoded by WP_035847018.1.
- Farnesyl diphosphate + H2O + Protoheme => Heme O + Diphosphate in the cytosol. Heme O synthase (EC 2.5.1.-), encoded by WP_035841950.1.
- L-Glutamate + 2-Oxo-3-hydroxy-4-phosphobutanoate <=> 2-Oxoglutarate + O-Phospho-4-hydroxy-L-threonine in the cytosol. O-Phospho-4-hydroxy-L-threonine:2-oxoglutarate aminotransferase (EC 2.6.1.52), no gene assigned.
- 5-amino-1-(5-phospho-D-ribosyl)imidazole + H2O => 4-Amino-2-methyl-5-phosphomethylpyrimidine + 2 Formate + 4 H+ in the cytosol. 4-amino-2-methyl-5-phosphomethylpyrimidine synthetase, encoded by WP_027420114.1.
- 4-Amino-2-methyl-5-phosphomethylpyrimidine + ATP => 2-Methyl-4-amino-5-hydroxymethylpyrimidine diphosphate + ADP in the cytosol. Phosphomethylpyrimidine kinase (EC 2.7.4.7), encoded by WP_027420116.1.
- 5-amino-1-(5-phospho-D-ribosyl)imidazole + H2O + NAD+ => 4-Amino-2-methyl-5-phosphomethylpyrimidine + 2 Formate + 3 H+ + NADH in the cytosol. 4-amino-2-methyl-5-phosphomethylpyrimidine synthetase, encoded by WP_027420114.1.
- L-Aspartate + H+ => Beta-Alanine + CO2 in the cytosol. Aspartate 1-decarboxylase (EC 4.1.1.15), encoded by WP_027418054.1 or WP_027418208.1.
- Beta-Alanine + ATP + (R)-Pantoate => AMP + H+ + (R)-Pantothenate + Diphosphate in the cytosol. Pantothenate synthase (EC 6.3.2.1), encoded by WP_027418771.1.
- ATP + (R)-Pantothenate => D-4'-Phosphopantothenate + ADP + H+ in the cytosol. Pantothenate kinase (EC 2.7.1.33), encoded by WP_027418766.1 or WP_035843250.1.
- D-4'-Phosphopantothenate + CTP + L-Cysteine => N-((R)-4-Phosphopantothenoyl)-L-cysteine + CMP + H+ + Diphosphate in the cytosol. Phosphopantothenate-cysteine ligase (EC 6.3.2.5), encoded by WP_027419961.1.
- N-((R)-4-Phosphopantothenoyl)-L-cysteine + H+ => CO2 + Pantetheine 4'-phosphate in the cytosol. Phosphopantothenoylcysteine decarboxylase (EC 4.1.1.36), encoded by WP_027419961.1.
- ATP + H+ + Pantetheine 4'-phosphate => Dephospho-CoA + Diphosphate in the cytosol. Pantetheine-phosphate adenylyltransferase (EC 2.7.7.3), encoded by WP_027418326.1.
- ATP + Dephospho-CoA => ADP + CoA + H+ in the cytosol. Dephospho-CoA kinase (EC 2.7.1.24), encoded by WP_035842872.1.
- L-Aspartate + Fumarate => H+ + Iminoaspartate + Succinate in the cytosol. L-aspartate oxidase (EC 1.5.99), no gene assigned.
- Dihydroxyacetone phosphate + Iminoaspartate => 2 H2O + Phosphate + Quinolinate in the cytosol. Quinolinate synthase (EC 2.5.1.72), no gene assigned.
- 2 H+ + 5-Phospho-alpha-D-ribose 1-diphosphate + Quinolinate => CO2 + Nicotinate D-ribonucleotide + Diphosphate in the cytosol. Nicotinate-nucleotide diphosphorylase (carboxylating) (EC 2.4.2.19), encoded by WP_027418389.1.
- L-Cysteine + Dethiobiotin => L-Alanine + Biotin + 2 H+ in the cytosol. Biotin synthase (ala-L producing), encoded by WP_027421042.1.
- Dethiobiotin + 2 Sulfur <=> Biotin + Hydrogen sulfide in the cytosol. Biotin synthase (EC 2.8.1.6), no gene assigned.
- S-Adenosyl-L-methionine + Dethiobiotin + Sulfur => Biotin + 5'-Deoxyadenosine + H+ + L-Methionine in the cytosol. Biotin synthase (EC 2.8.1.6), encoded by WP_027421042.1.
- 5'-Deoxyadenosine + H2O => 5'-deoxyribose + Adenine in the cytosol. 5'-deoxyadenosine nuclosidase, no gene assigned.
- D-Ribulose 5-phosphate => 3,4-dihydroxy-2-butanone 4-phosphate + Formate + H+ in the cytosol. 3,4-Dihydroxy-2-butanone-4-phosphate synthase (EC 4.1.99.12), encoded by WP_027420943.1.
- 4-(1-D-Ribitylamino)-5-aminouracil + 3,4-dihydroxy-2-butanone 4-phosphate => 6,7-Dimethyl-8-(1-D-ribityl)lumazine + 2 H2O + Phosphate in the cytosol. Riboflavin synthase (EC 2.5.1.78), encoded by WP_027421152.1.
- 2 6,7-Dimethyl-8-(1-D-ribityl)lumazine => 4-(1-D-Ribitylamino)-5-aminouracil + Riboflavin in the cytosol. Riboflavin synthase (EC 2.5.1.9), encoded by WP_027421152.1.
- H+ + NADH + Riboflavin => NAD+ + Reduced riboflavin in the cytosol. Flavin reductase (NAD) (EC 1.5.1.41), encoded by WP_027420031.1.
- ATP + Riboflavin => ADP + FMN + H+ in the cytosol. Riboflavin kinase (EC 2.7.1.26), encoded by WP_027420104.1.
- ATP + FMN + H+ => FAD + Diphosphate in the cytosol. FMN adenylyltransferase (EC 2.7.7.2), encoded by WP_027420104.1.
- H+ + 1-hydroxy-2-methyl-2-(E)-butenyl 4-diphosphate + NADH => Dimethylallyl diphosphate + H2O + NAD+ in the cytosol. 1-hydroxy-2-methyl-2-(E)-butenyl 4-diphosphate reductase (dmpp) (EC 1.17.1.2), encoded by WP_084274364.1.
- Dimethylallyl diphosphate + Isopentenyl diphosphate => Geranyl diphosphate + Diphosphate in the cytosol. Dimethylallyltranstransferase (EC 2.5.1.1), encoded by WP_027421479.1 or WP_027421492.1.
- Geranyl diphosphate + Isopentenyl diphosphate => Farnesyl diphosphate + Diphosphate in the cytosol. Geranyltranstransferase (EC 2.5.1.10), encoded by WP_027421479.1 or WP_027421492.1.
- Farnesyl diphosphate + 5 Isopentenyl diphosphate => All-trans-Octaprenyl diphosphate + 5 Diphosphate in the cytosol. Octaprenyl pyrophosphate synthase (EC 2.5.1.90), encoded by WP_027421492.1.
- Farnesyl diphosphate + 8 Isopentenyl diphosphate => 8 Diphosphate + Undecaprenyl diphosphate in the cytosol. Undecaprenyl diphosphate synthase (EC 2.5.1, 2.5.1.31, 2.5.1.), encoded by WP_027420107.1.
- Isopentenyl diphosphate <=> Dimethylallyl diphosphate in the cytosol. Isopentenyl-diphosphate D-isomerase (EC 5.3.3.2), encoded by WP_027419690.1.
- D-Erythrose 4-phosphate + H2O + NAD+ <=> 4-Phospho-D-erythronate + 2 H+ + NADH in the cytosol. Erythrose 4-phosphate dehydrogenase (EC 1.2.1.72), encoded by WP_027418488.1 or WP_027419971.1.
- 4-Phospho-D-erythronate + NAD+ <=> H+ + NADH + 2-Oxo-3-hydroxy-4-phosphobutanoate in the cytosol. Erythronate 4-phosphate (4per) dehydrogenase (EC 1.1.1.290), encoded by WP_027421048.1.
- ATP + GDP => AMP + H+ + Guanosine 3',5'-bis(diphosphate) in the cytosol. GDP diphosphokinase (EC 2.7.6.5), encoded by WP_027419310.1.
- H2O + Guanosine 3',5'-bis(diphosphate) => GDP + Diphosphate in the cytosol. Guanosine-3',5'-bis(diphosphate) 3'-diphosphatase (EC 3.1.7.2), encoded by WP_035845938.1.
- Oxidized glutathione + H+ + NADPH <=> 2 Reduced glutathione + NADP+ in the cytosol. Glutathione oxidoreductase (EC 1.8.1.7), no gene assigned.
- GTP + H2O => 2-Amino-4-hydroxy-6-(erythro-1,2,3-trihydroxypropyl)dihydropteridine triphosphate + Formate + H+ in the cytosol. GTP cyclohydrolase I (EC 3.5.4.16), encoded by WP_027419322.1.
- 2-Amino-4-hydroxy-6-(erythro-1,2,3-trihydroxypropyl)dihydropteridine triphosphate + H2O => Dihydroneopterin monophosphate + H+ + Diphosphate in the cytosol. Dihydroneopterin triphosphate pyrophosphatase (EC 3.6.1.67), encoded by WP_027418521.1 or WP_035845323.1 or WP_051568668.1.
- Dihydroneopterin monophosphate + H2O => Dihydroneopterin + Phosphate in the cytosol. Dihydroneopterin monophosphate dephosphorylase (EC 3.6.1.-), encoded by WP_027418521.1 or WP_035845323.1.
- Dihydroneopterin <=> 6-hydroxymethyl dihydropterin + Glycolaldehyde in the cytosol. Dihydroneopterin aldolase reversible (EC 4.1.2.25), encoded by WP_027418383.1 or WP_035843202.1.
- 6-hydroxymethyl dihydropterin + ATP => 6-hydroxymethyl-dihydropterin pyrophosphate + AMP + H+ in the cytosol. 6-hydroxymethyl-dihydropterin pyrophosphokinase (EC 2.7.6.3), no gene assigned.
- GTP + 3 H2O => 2,5-Diamino-6-(ribosylamino)-4-(3H)-pyrimidinone 5'-phosphate + Formate + 2 H+ + Diphosphate in the cytosol. GTP cyclohydrolase II (25drapp) (EC 3.5.4.25), encoded by WP_027420943.1.
- 2,5-Diamino-6-(ribosylamino)-4-(3H)-pyrimidinone 5'-phosphate + H+ + H2O => 5-Amino-6-(5'-phosphoribosylamino)uracil + Ammonium in the cytosol. Diaminohydroxyphosphoribosylaminopryrimidine deaminase (25drapp) (EC 3.5.4.26), encoded by WP_027419430.1.
- 5-Amino-6-(5'-phosphoribosylamino)uracil + H+ + NADPH => 5-Amino-6-(5'-phosphoribitylamino)uracil + NADP+ in the cytosol. 5-amino-6-(5-phosphoribosylamino)uracil reductase (EC 1.1.1.193), encoded by WP_027419430.1.
- 5-Amino-6-(5'-phosphoribitylamino)uracil + H2O => 4-(1-D-Ribitylamino)-5-aminouracil + Phosphate in the cytosol. Pyrimidine phosphatase (EC 3.1.3.-), no gene assigned.
- ATP + GTP => AMP + Guanosine 3'-diphosphate 5'-triphosphate + H+ in the cytosol. GTP diphosphokinase (EC 2.7.6.5), encoded by WP_027419310.1.
- Guanosine 3'-diphosphate 5'-triphosphate + H2O => GTP + Diphosphate in the cytosol. Guanosine 3'-diphosphate 5'-triphosphate 3'-diphosphatase (EC 3.1.7.2), encoded by WP_035845938.1.
- Guanosine 3'-diphosphate 5'-triphosphate + H2O => H+ + Phosphate + Guanosine 3',5'-bis(diphosphate) in the cytosol. Guanosine-5'-triphosphate,3'-diphosphate diphosphatase (EC 3.6.1.40), encoded by WP_027420893.1.
- 4-Amino-5-hydroxymethyl-2-methylpyrimidine + ATP => 4-Amino-2-methyl-5-phosphomethylpyrimidine + ADP + H+ in the cytosol. Hydroxymethylpyrimidine kinase (ATP) (EC 2.7.1.49), encoded by WP_027420116.1.
- Chorismate <=> Isochorismate in the cytosol. Isochorismate synthase (EC 5.4.4.2), encoded by WP_051568274.1.
- H+ + 1-hydroxy-2-methyl-2-(E)-butenyl 4-diphosphate + NADH => H2O + Isopentenyl diphosphate + NAD+ in the cytosol. 1-hydroxy-2-methyl-2-(E)-butenyl 4-diphosphate reductase (ipdp) (EC 1.17.1.2), encoded by WP_084274364.1.
- H+ + Octanoyl-ACP (n-C8:0ACP) => Acyl carrier protein + Octanoate (protein bound) in the cytosol. Lipoyl(octanoyl) transferase, encoded by WP_027418707.1.
- [4Fe-4S] iron-sulfur cluster + 2 S-Adenosyl-L-methionine + H+ + NAD+ + Octanoate (protein bound) => [2Fe-2S] iron-sulfur cluster + 2 5'-Deoxyadenosine + 2 Fe2+ + Lipoate (protein bound) + 2 L-Methionine + NADH in the cytosol. Lipoate synthase, encoded by WP_027421303.1.
- [2Fe-2S] iron-sulfur cluster + S-Adenosyl-L-methionine + Dethiobiotin => [2Fe-1S] desulfurated iron-sulfur cluster + Biotin + 5'-Deoxyadenosine + H+ + L-Methionine in the cytosol. Biotin synthase, encoded by WP_027421042.1.
- [2Fe-1S] desulfurated iron-sulfur cluster + ATP + H2O + SufBCD scaffold complex + SufSE with bound sulfur => ADP + 5 H+ + Phosphate + SufBCD with bound [2Fe-2S] cluster + SufSE sulfur acceptor complex in the cytosol. SUF [2Fe-2S] regeneration, encoded by WP_027420082.1 and WP_027420083.1 and WP_027420095.1 and WP_027420096.1 and WP_035843598.1.
- ATP + FADH2 + 2 Fe2+ + H2O + SufBCD with bound [2Fe-2S] cluster + 2 SufSE with bound sulfur => ADP + FAD + 7 H+ + Phosphate + SufBCD with two bound [2Fe-2S] clusters + 2 SufSE sulfur acceptor complex in the cytosol. SUF [2Fe-2S] Synthesis II, no gene assigned.
- FADH2 + 2 H+ + SufBCD with two bound [2Fe-2S] clusters => FAD + SufBCD with bound [4Fe-4S] cluster in the cytosol. SUF [4Fe-4S] Reduction, encoded by WP_027420095.1 and WP_027420096.1 and WP_035843598.1.
- 4 H+ + SufBCD with bound [4Fe-4S] cluster => [4Fe-4S] iron-sulfur cluster + SufBCD scaffold complex in the cytosol. SUF [4Fe-4S] Transfer, no gene assigned.
- L-Cysteine + SufSE sulfur acceptor complex => L-Alanine + SufSE with bound sulfur in the cytosol. SUF Cysteine desulfuration, encoded by (WP_027420082.1 and WP_027420083.1) or (WP_027420083.1 and WP_027420767.1).
- 3-Methyl-2-oxobutanoate + H2O + 5,10-Methylenetetrahydrofolate => 2-Dehydropantoate + 5,6,7,8-Tetrahydrofolate in the cytosol. 3-methyl-2-oxobutanoate hydroxymethyltransferase (EC 2.1.2.11), encoded by WP_027418407.1.
- 2-Dehydropantoate + H+ + NADPH => NADP+ + (R)-Pantoate in the cytosol. 2-dehydropantoate 2-reductase (EC 1.1.1.169), no gene assigned.
- H2O + NAD+ => AMP + 2 H+ + NMN in the cytosol. NAD diphosphatase (EC 3.6.1.9), encoded by WP_027419357.1.
- ATP + H+ + NMN => NAD+ + Diphosphate in the cytosol. Nicotinamide-nucleotide adenylyltransferase (EC 2.7.7.18), encoded by WP_084274408.1.
- ATP + NAD+ => ADP + H+ + NADP+ in the cytosol. NAD kinase (EC 2.7.1.23), encoded by WP_027418988.1 or WP_027419082.1.
- ATP + Deamino-NAD+ + Ammonium => AMP + H+ + NAD+ + Diphosphate in the cytosol. NAD synthase (nh3) (EC 6.3.1.5), encoded by WP_027418023.1 or WP_035842267.1 or WP_072032234.1.
- H2O + Nicotinamide => Nicotinate + Ammonium in the cytosol. Nicotinamidase (EC 3.5.1.19), no gene assigned.
- ATP + Pyridoxal => ADP + H+ + Pyridoxal 5'-phosphate in the cytosol. Pyridoxal kinase (EC 2.7.1.35), no gene assigned.
- S-Adenosyl-L-methionine + NADPH + L-Tyrosine => P-Cresol + 5'-Deoxyadenosine + Dehydroglycine + H+ + L-Methionine + NADP+ in the cytosol. Tyrosine lyase (EC 4.1.99.19), encoded by WP_027420119.1.

Genes: WP_027421328.1, WP_051568429.1, WP_051568653.1, WP_027420217.1, WP_027420655.1, WP_027418865.1, WP_084274398.1, WP_027420114.1, WP_027419430.1, WP_027418054.1, WP_027418208.1, WP_027421042.1, WP_027418504.1, WP_027421423.1, WP_027420943.1, WP_027419729.1, WP_027421016.1, WP_027418457.1, WP_027418383.1, WP_035843202.1, WP_084274461.1, WP_027421479.1, WP_027421492.1, WP_084274364.1, WP_027418521.1, WP_035845323.1, WP_051568668.1, WP_035842872.1, WP_027419576.1, WP_027419136.1, WP_027418488.1, WP_027419971.1, WP_035847018.1, WP_027420031.1, WP_027420104.1, WP_035843069.1, WP_027419310.1, WP_035845938.1, WP_027420028.1, WP_027419721.1, WP_027419322.1, WP_027420893.1, WP_035841950.1, WP_051568515.1, WP_027420116.1, WP_051568274.1, WP_027419954.1, WP_027419690.1, WP_027418707.1, WP_027421303.1, WP_035845452.1, WP_027420152.1, WP_027418407.1, WP_027419357.1, WP_027418988.1, WP_027419082.1, WP_027418023.1, WP_035842267.1, WP_072032234.1, WP_084274408.1, WP_027418389.1, WP_027419881.1, WP_027420468.1, WP_027418771.1, WP_027419684.1, WP_035846857.1, WP_027418986.1, WP_027421048.1, WP_027418766.1, WP_035843250.1, WP_027419944.1, WP_027419961.1, WP_027418236.1, WP_027420038.1, WP_027418326.1, WP_027421152.1, WP_027420082.1, WP_027420083.1, WP_027420095.1, WP_027420096.1, WP_035843598.1, WP_027420767.1, WP_051568537.1, WP_027418007.1, WP_035843638.1, WP_027420119.1, WP_027420107.1, WP_027419169.1, WP_072032195.1